# Vesicle trafficking > endomembrane trafficking

Organism: Ostreococcus lucimarinus
Source: MapMan bin assignment (Mercator4 X4, Ensembl Plants 39)

Vesicle trafficking > endomembrane trafficking > PI3-kinase vesicle nucleation complex I/II (6):
OSTLU_18276, OSTLU_30739, OSTLU_34142, OSTLU_4022, OSTLU_7055, OSTLU_93951

Vesicle trafficking > endomembrane trafficking > vacuolar sorting (5):
- OSTLU_1118 (hypothetical protein)
- OSTLU_13352 (predicted protein)
- OSTLU_26258 (predicted protein)
- OSTLU_39338 (predicted protein)
- OSTLU_86921 (hypothetical protein)

Vesicle trafficking > endomembrane trafficking > BLOC-1 endosome-to-vacuole sorting complex (1):
OSTLU_9263

Vesicle trafficking > endomembrane trafficking > ESCRT (Endosomal Sorting Complex Required for Transport) complexes (10):
- OSTLU_26031 (predicted protein)
- OSTLU_27567 (hypothetical protein)
- OSTLU_28171 (predicted protein)
- OSTLU_29067 (predicted protein)
- OSTLU_29213 (predicted protein)
- OSTLU_42622 (hypothetical protein)
- OSTLU_4459 (predicted protein)
- OSTLU_4531 (predicted protein)
- OSTLU_8048 (hypothetical protein)
- OSTLU_87009 (hypothetical protein)

Vesicle trafficking > endomembrane trafficking > protein recycling (6):
OSTLU_24632 OSTLU_27578 OSTLU_35422 OSTLU_37043 OSTLU_39182 OSTLU_6250

Vesicle trafficking > endomembrane trafficking > trans-Golgi-network (TGN) trafficking (2):
- OSTLU_6551 (predicted protein)
- OSTLU_37086 (hypothetical protein)

Identifier: 22.6
Parent bin: Vesicle trafficking
Child terms with annotated genes: Vesicle trafficking > endomembrane trafficking > PI3-kinase vesicle nucleation complex I/II (6); Vesicle trafficking > endomembrane trafficking > vacuolar sorting (5); Vesicle trafficking > endomembrane trafficking > BLOC-1 endosome-to-vacuole sorting complex (1); Vesicle trafficking > endomembrane trafficking > ESCRT (Endosomal Sorting Complex Required for Transport) complexes (10); Vesicle trafficking > endomembrane trafficking > protein recycling (6); Vesicle trafficking > endomembrane trafficking > trans-Golgi-network (TGN) trafficking (2)
